phospholipid biosynthesis I

Organism: Sorghum bicolor
Source: SorghumCyc 1.0.1 (computationally predicted pathway/genome database)

Identifier: PHOSLIPSYN-PWY
Synonyms: phospholipid biosynthesis
Pathway class: Phospholipid Biosynthesis
Linked pathways: dihydroxy-acetone-phosphate -> glycolysis I
Expected taxonomic range: Bacteria
Evidence: computational

Reactions in order:
1. dihydroxy-acetone-phosphate + NAD(P)H + H+ => sn-glycerol-3-phosphate + NAD(P)+ (EC 1.1.1.94; GLYC3PDEHYDROGBIOSYN-RXN)
   no enzyme is linked to this step in the database
2. sn-glycerol-3-phosphate + an acyl-ACP => a 2-lysophosphatidate + acyl carrier protein (EC 2.3.1.15; GLYCEROL-3-P-ACYLTRANSFER-RXN)
   enzyme: glycerol-3-phosphate O-acyltransferase, encoded by Sb01g027910.1 (SB01G027910.1)
3. a 2-lysophosphatidate + an acyl-ACP => an L-phosphatidate + acyl carrier protein (EC 2.3.1.51; 1-ACYLGLYCEROL-3-P-ACYLTRANSFER-RXN)
   enzyme: 1-acylglycerol-3-phosphate O-acyltransferase, encoded by Sb10g029780.1 (SB10G029780.1), Sb09g026000.1 (SB09G026000.1), Sb09g024780.1 (SB09G024780.1), Sb09g022430.1 (SB09G022430.1), Sb09g022020.1 (SB09G022020.1), Sb09g017530.2 (SB09G017530.2), Sb09g017530.1 (SB09G017530.1), Sb08g018310.1 (SB08G018310.1), Sb08g016610.1 (SB08G016610.1), Sb07g002660.1 (SB07G002660.1), Sb06g032070.1 (SB06G032070.1), Sb05g026580.1 (SB05G026580.1), Sb05g025420.1 (SB05G025420.1), Sb04g001060.1 (SB04G001060.1), Sb03g044850.2 (SB03G044850.2), Sb03g044850.1 (SB03G044850.1), Sb03g040260.1 (SB03G040260.1), Sb03g036470.1 (SB03G036470.1), Sb03g028780.1 (SB03G028780.1), Sb03g012600.1 (SB03G012600.1), Sb03g012330.1 (SB03G012330.1), Sb03g009610.1 (SB03G009610.1), Sb02g035260.1 (SB02G035260.1), Sb01g046100.1 (SB01G046100.1), Sb01g022140.1 (SB01G022140.1), Sb01g018210.2 (SB01G018210.2), Sb01g018210.1 (SB01G018210.1), Sb01g008880.1 (SB01G008880.1), Sb01g002490.1 (SB01G002490.1)
   enzyme: 1-acyl-sn-glycerol-3-phosphate acyltransferase 1, chloroplast precursor, putative, expressed, encoded by Sb06g029100.1 (SB06G029100.1)
4. CTP + an L-phosphatidate => a CDP-diacylglycerol + diphosphate (EC 2.7.7.41; CDPDIGLYSYN-RXN)
   enzyme: unnamed (annotated "PHOSLIPSYN-PWY"), encoded by Sb03g006220.1 (SB03G006220.1), Sb03g006220.2 (SB03G006220.2), Sb03g006220.3 (SB03G006220.3), Sb03g006220.4 (SB03G006220.4), Sb03g035100.1 (SB03G035100.1), Sb02g021100.1 (SB02G021100.1), Sb04g002260.1 (SB04G002260.1)
   enzyme: phytol kinase 1, chloroplast precursor, putative, expressed, encoded by Sb03g038850.1 (SB03G038850.1), Sb08g000500.1 (SB08G000500.1), Sb06g032370.1 (SB06G032370.1), Sb05g000470.1 (SB05G000470.1)
   enzyme: phosphatidate cytidylyltransferase, encoded by Sb03g033510.1 (SB03G033510.1)
   enzyme: phosphatidate cytidylyltransferase, putative, encoded by Sb04g003380.1 (SB04G003380.1)
5. a CDP-diacylglycerol + sn-glycerol-3-phosphate => an L-1-phosphatidylglycerol-phosphate + CMP (EC 2.7.8.5; PHOSPHAGLYPSYN-RXN)
   enzyme: cardiolipin synthetase, putative, expressed, encoded by Sb03g036850.1 (SB03G036850.1), Sb01g038850.1 (SB01G038850.1)
6. an L-1-phosphatidylglycerol-phosphate + H2O => an L-1-phosphatidyl-glycerol + phosphate (EC 3.1.3.27; PGPPHOSPHA-RXN)
   enzyme: serpin family protein, encoded by Sb01g018490.1 (SB01G018490.1)
7. 2 L-1-phosphatidyl-glycerol => cardiolipin + glycerol (EC 2.7.8.-; CARDIOLIPSYN-RXN)
   no enzyme is linked to this step in the database
8. a CDP-diacylglycerol + L-serine => CMP + an L-1-phosphatidylserine (EC 2.7.8.8; PHOSPHASERSYN-RXN)
   enzyme: CDP-diacylglycerol-serine O-phosphatidyltransferase, encoded by Sb10g025630.1 (SB10G025630.1), Sb09g027990.1 (SB09G027990.1), Sb07g026640.1 (SB07G026640.1), Sb06g021340.1 (SB06G021340.1), Sb03g042540.1 (SB03G042540.1), Sb03g042520.1 (SB03G042520.1), Sb03g036850.1 (SB03G036850.1), Sb03g031230.1 (SB03G031230.1), Sb02g032520.1 (SB02G032520.1), Sb02g029630.1 (SB02G029630.1), Sb02g029010.1 (SB02G029010.1), Sb01g044210.1 (SB01G044210.1), Sb01g044160.1 (SB01G044160.1), Sb01g044150.1 (SB01G044150.1), Sb01g044140.1 (SB01G044140.1), Sb01g038850.1 (SB01G038850.1)
   enzyme: phosphatidyl serine synthase family protein, expressed, encoded by Sb09g027850.1 (SB09G027850.1), Sb03g008030.1 (SB03G008030.1)
   follows step 4
9. an L-1-phosphatidylserine => an L-1-phosphatidyl-ethanolamine + CO2 (EC 4.1.1.65; PHOSPHASERDECARB-RXN)
   enzyme: unnamed (annotated "PWY-841"), encoded by Sb03g046500.1 (SB03G046500.1), Sb01g050510.1 (SB01G050510.1), Sb01g050520.1 (SB01G050520.1)
   enzyme: unnamed (annotated "PURSYN-PWY"), encoded by Sb09g026980.1 (SB09G026980.1), Sb08g006180.1 (SB08G006180.1), Sb08g006180.2 (SB08G006180.2), Sb05g007470.1 (SB05G007470.1)

Genes (70): Sb01g027910.1, Sb10g029780.1, Sb09g026000.1, Sb09g024780.1, Sb09g022430.1, Sb09g022020.1, Sb09g017530.2, Sb09g017530.1, Sb08g018310.1, Sb08g016610.1, Sb07g002660.1, Sb06g032070.1, Sb05g026580.1, Sb05g025420.1, Sb04g001060.1, Sb03g044850.2, Sb03g044850.1, Sb03g040260.1, Sb03g036470.1, Sb03g028780.1, Sb03g012600.1, Sb03g012330.1, Sb03g009610.1, Sb02g035260.1, Sb01g046100.1, Sb01g022140.1, Sb01g018210.2, Sb01g018210.1, Sb01g008880.1, Sb01g002490.1, Sb06g029100.1, Sb03g006220.1, Sb03g006220.2, Sb03g006220.3, Sb03g006220.4, Sb03g035100.1, Sb03g038850.1, Sb02g021100.1, Sb03g033510.1, Sb08g000500.1, Sb06g032370.1, Sb05g000470.1, Sb04g002260.1, Sb04g003380.1, Sb03g036850.1, Sb01g038850.1, Sb01g018490.1, Sb10g025630.1, Sb09g027990.1, Sb09g027850.1, Sb07g026640.1, Sb06g021340.1, Sb03g042540.1, Sb03g042520.1, Sb03g031230.1, Sb03g008030.1, Sb02g032520.1, Sb02g029630.1, Sb02g029010.1, Sb01g044210.1, Sb01g044160.1, Sb01g044150.1, Sb01g044140.1, Sb03g046500.1, Sb01g050510.1, Sb01g050520.1, Sb09g026980.1, Sb08g006180.1, Sb08g006180.2, Sb05g007470.1
